AGORA2 Bacillus testis DSM 101190: Heme synthesis
Organism: Bacillus testis DSM 101190
9 reactions and 10 genes.

reaction | equation | compartment | EC | gene rule | PMID
glutamate-1-semialdehyde aminotransferase | L-Glutamate 1-semialdehyde <-> 5-Amino-4-oxopentanoate | cytosol | 5.4.3.8 | BN1765_RS04640 or BN1765_RS15270 | -
Porphobilinogen Synthase | 2 5-Amino-4-oxopentanoate -> 2 Water + proton + Porphobilinogen | cytosol | 4.2.1.24 | BN1765_RS15275 | -
Hydroxymethylbilane Synthase | Water + 4 Porphobilinogen -> Hydroxymethylbilane + 4 Ammonium | cytosol | 2.5.1.61, 4.3.1.8 | BN1765_RS15285 | -
Uroporphyrinogen-Iii Synthase | Hydroxymethylbilane -> Water + Uroporphyrinogen III | cytosol | 4.2.1.75 | BN1765_RS15280 | -
Uroporphyrinogen Decarboxylase (Uroporphyrinogen Iii) | 4 proton + Uroporphyrinogen III -> 4 Carbon dioxide + Coproporphyrinogen III | cytosol | 4.1.1.37 | BN1765_RS05960 | -
protoporphyrin hydrolase | 3 O2 + 2 Protoporphyrinogen IX -> 6 Water + 2 Protoporphyrin | cytosol | 1.3.3.4 | BN1765_RS06995 | -
Ferrochelatase, Cytosol | Fe2+ + Protoporphyrin -> 2 proton + Protoheme | cytosol | - | BN1765_RS13785 or BN1765_RS16670 | -
Heme O synthase | Farnesyl diphosphate + Water + Protoheme -> Heme O + Diphosphate | cytosol | 2.5.1.- | BN1765_RS08175 | -
uroporphyrinogen decarboxylase (uroporphyrinogen I) | UroporphyrinogenI + 4 proton -> 4 Carbon dioxide + Coproporphyrinogen I | cytosol | 4.1.1.37 | BN1765_RS05960 | -

Genes: BN1765_RS13785, BN1765_RS16670, BN1765_RS04640, BN1765_RS15270, BN1765_RS08175, BN1765_RS15285, BN1765_RS15275, BN1765_RS06995, BN1765_RS15280, BN1765_RS05960